Organism: Quercus lobata. Proteins placed by automatic annotation (unreviewed entries).

Other members. Genes: LOC115965329 (A0A7N2MR87)

Pathway: beta-alanine biosynthesis (amino-acid biosynthesis) in Quercus lobata.
